# Protein translocation > nucleus > nucleocytoplasmic transport > cargo receptor activities

Organism: Hordeum vulgare
Source: MapMan bin assignment (PLAZA 5.0)

Protein translocation > nucleus > nucleocytoplasmic transport > cargo receptor activities > import karyopherin (IMPA) (4):
Horvu_MOREX_3H01G227500 Horvu_MOREX_2H01G104000 Horvu_MOREX_1H01G149100 Horvu_MOREX_3H01G164500

Protein translocation > nucleus > nucleocytoplasmic transport > cargo receptor activities > export karyopherin (XPO2) (1):
Horvu_MOREX_3H01G206700

Protein translocation > nucleus > nucleocytoplasmic transport > cargo receptor activities > export karyopherin (XPO3/XPOT) (1):
Horvu_MOREX_2H01G212200

Protein translocation > nucleus > nucleocytoplasmic transport > cargo receptor activities > transport karyopherin (XPO4) (1):
Horvu_MOREX_1H01G258000

Protein translocation > nucleus > nucleocytoplasmic transport > cargo receptor activities > transport karyopherin (XPO5) (1):
Horvu_MOREX_3H01G283600

Protein translocation > nucleus > nucleocytoplasmic transport > cargo receptor activities > export karyopherin (XPO7) (1):
- Horvu_MOREX_3H01G255800

Protein translocation > nucleus > nucleocytoplasmic transport > cargo receptor activities > transport karyopherin (TNPO3) (2):
Horvu_MOREX_1H01G258500, Horvu_MOREX_4H01G226800

Protein translocation > nucleus > nucleocytoplasmic transport > cargo receptor activities > transport karyopherin (PLANTKAP) (1):
- Horvu_MOREX_4H01G186900

Protein translocation > nucleus > nucleocytoplasmic transport > cargo receptor activities > import karyopherin (IMB1) (6):
- Horvu_MOREX_1H01G089700
- Horvu_MOREX_1H01G382400
- Horvu_MOREX_4H01G306600
- Horvu_MOREX_5H01G076300
- Horvu_MOREX_5H01G135300
- Horvu_MOREX_5H01G135700

Protein translocation > nucleus > nucleocytoplasmic transport > cargo receptor activities > import karyopherin (IMB2) (1):
Horvu_MOREX_2H01G794500

Protein translocation > nucleus > nucleocytoplasmic transport > cargo receptor activities > import karyopherin (IMB3) (2):
Horvu_MOREX_2H01G253100, Horvu_MOREX_4H01G036200

Protein translocation > nucleus > nucleocytoplasmic transport > cargo receptor activities > import karyopherin (IMB4) (1):
- Horvu_MOREX_4H01G341300

Protein translocation > nucleus > nucleocytoplasmic transport > cargo receptor activities > import karyopherin (IMB5) (1):
- Horvu_MOREX_7H01G251400

Protein translocation > nucleus > nucleocytoplasmic transport > cargo receptor activities > import karyopherin (KA120) (1):
- Horvu_MOREX_2H01G090100

Protein translocation > nucleus > nucleocytoplasmic transport > cargo receptor activities > import karyopherin (SAD2/EMA1) (1):
Horvu_MOREX_2H01G400000

Protein translocation > nucleus > nucleocytoplasmic transport > cargo receptor activities > export karyopherin (XPO1) (1):
- Horvu_MOREX_5H01G746700

Identifier: 23.5.1.2
Parent bin: Protein translocation > nucleus > nucleocytoplasmic transport
Child terms with annotated genes: Protein translocation > nucleus > nucleocytoplasmic transport > cargo receptor activities > import karyopherin (IMPA) (4); Protein translocation > nucleus > nucleocytoplasmic transport > cargo receptor activities > export karyopherin (XPO2) (1); Protein translocation > nucleus > nucleocytoplasmic transport > cargo receptor activities > export karyopherin (XPO3/XPOT) (1); Protein translocation > nucleus > nucleocytoplasmic transport > cargo receptor activities > transport karyopherin (XPO4) (1); Protein translocation > nucleus > nucleocytoplasmic transport > cargo receptor activities > transport karyopherin (XPO5) (1); Protein translocation > nucleus > nucleocytoplasmic transport > cargo receptor activities > export karyopherin (XPO7) (1); Protein translocation > nucleus > nucleocytoplasmic transport > cargo receptor activities > transport karyopherin (TNPO3) (2); Protein translocation > nucleus > nucleocytoplasmic transport > cargo receptor activities > transport karyopherin (PLANTKAP) (1); Protein translocation > nucleus > nucleocytoplasmic transport > cargo receptor activities > import karyopherin (IMB1) (6); Protein translocation > nucleus > nucleocytoplasmic transport > cargo receptor activities > import karyopherin (IMB2) (1); Protein translocation > nucleus > nucleocytoplasmic transport > cargo receptor activities > import karyopherin (IMB3) (2); Protein translocation > nucleus > nucleocytoplasmic transport > cargo receptor activities > import karyopherin (IMB4) (1); Protein translocation > nucleus > nucleocytoplasmic transport > cargo receptor activities > import karyopherin (IMB5) (1); Protein translocation > nucleus > nucleocytoplasmic transport > cargo receptor activities > import karyopherin (KA120) (1); Protein translocation > nucleus > nucleocytoplasmic transport > cargo receptor activities > import karyopherin (SAD2/EMA1) (1); Protein translocation > nucleus > nucleocytoplasmic transport > cargo receptor activities > export karyopherin (XPO1) (1)
